Clusters of the STRING functional association network
Organism: Streptomyces lincolnensis

Penicillinase repressor, and Peptidase M48: ANS67009.1, ANS67180.1, ANS69689.1, ANS69690.1, ANS70270.1, ANS70271.1
Mixed, incl. Polyketide synthase, phosphopantetheine-binding domain, and Cytochrome P450: ANS62460.1, ANS62965.1, ANS62966.1, ANS62967.1, ANS62968.1, ANS63553.1, ANS63554.1, ANS63555.1, ANS63556.1, ANS63557.1, ANS63558.1, ANS63559.1, ANS63560.1, ANS64053.1, ANS64955.1, ANS65066.1, ANS65067.1, ANS65079.1, ANS65782.1, ANS67085.1, ANS67091.1, ANS67092.1, ANS67093.1, ANS67095.1, ANS68082.1, ANS68114.1, ANS68115.1, ANS68116.1, ANS68117.1, ANS68118.1, ANS68119.1, ANS68120.1, ANS68728.1, ANS68828.1, ANS68999.1, ANS69250.1, ANS69461.1, ANS69489.1, ANS70166.1, ANS70237.1, ANS70238.1, ANS70490.1, ANS70531.1, ANS70532.1, ANS70603.1, ANS70608.1, ANS70609.1, ANS70613.1, ANS70614.1, ANS70615.1, ANS70616.1, ANS70617.1, ANS70713.1
Mixed, incl. Polyketide synthase, phosphopantetheine-binding domain, and Thioesterase: ANS62460.1, ANS62965.1, ANS62966.1, ANS62967.1, ANS62968.1, ANS63553.1, ANS63554.1, ANS63555.1, ANS63556.1, ANS63557.1, ANS63558.1, ANS63560.1, ANS64955.1, ANS65066.1, ANS65067.1, ANS65079.1, ANS67085.1, ANS67091.1, ANS67092.1, ANS67093.1, ANS67095.1, ANS68114.1, ANS68115.1, ANS68116.1, ANS68117.1, ANS68118.1, ANS68119.1, ANS68120.1, ANS68828.1, ANS68999.1, ANS69250.1, ANS69489.1, ANS70237.1, ANS70238.1, ANS70531.1, ANS70532.1, ANS70603.1, ANS70608.1, ANS70609.1, ANS70613.1, ANS70614.1, ANS70615.1, ANS70616.1, ANS70617.1, ANS70713.1
Mixed, incl. Polyketide synthase, phosphopantetheine-binding domain, and Biosynthesis of siderophore group nonribosomal peptides: ANS62460.1, ANS62965.1, ANS62966.1, ANS62967.1, ANS62968.1, ANS63553.1, ANS63554.1, ANS63555.1, ANS63556.1, ANS63557.1, ANS63558.1, ANS63560.1, ANS64955.1, ANS65079.1, ANS67085.1, ANS67091.1, ANS67092.1, ANS67093.1, ANS67095.1, ANS68114.1, ANS68117.1, ANS68118.1, ANS68120.1, ANS68828.1, ANS68999.1, ANS69250.1, ANS69489.1, ANS70237.1, ANS70238.1, ANS70531.1, ANS70532.1, ANS70603.1, ANS70608.1, ANS70609.1, ANS70613.1, ANS70614.1, ANS70615.1, ANS70616.1, ANS70713.1
Mixed, incl. Polyketide synthase, phosphopantetheine-binding domain, and MbtH-like domain: ANS62460.1, ANS62965.1, ANS62966.1, ANS62967.1, ANS62968.1, ANS63556.1, ANS64955.1, ANS65079.1, ANS67085.1, ANS67091.1, ANS67092.1, ANS67093.1, ANS67095.1, ANS68114.1, ANS68117.1, ANS68118.1, ANS68120.1, ANS68828.1, ANS68999.1, ANS69250.1, ANS69489.1, ANS70237.1, ANS70238.1, ANS70531.1, ANS70532.1, ANS70603.1, ANS70608.1, ANS70609.1, ANS70614.1, ANS70615.1, ANS70616.1, ANS70713.1
Condensation domain, and Acyl transferase: ANS62965.1, ANS62966.1, ANS62967.1, ANS62968.1, ANS63556.1, ANS64955.1, ANS67092.1, ANS67093.1, ANS67095.1, ANS68114.1, ANS68117.1, ANS68118.1, ANS68120.1, ANS68828.1, ANS68999.1, ANS69250.1, ANS69489.1, ANS70531.1, ANS70532.1, ANS70608.1, ANS70609.1, ANS70614.1, ANS70615.1, ANS70616.1
Acyl transferase, and Phosphopantetheine binding: ANS63556.1, ANS64955.1, ANS67092.1, ANS67093.1, ANS68114.1, ANS68117.1, ANS68118.1, ANS68120.1, ANS68828.1, ANS69489.1, ANS70532.1, ANS70608.1, ANS70614.1, ANS70615.1, ANS70616.1
Acyl transferase, and AMP-binding: ANS64955.1, ANS67092.1, ANS67093.1, ANS68114.1, ANS68117.1, ANS68118.1, ANS68120.1, ANS70532.1, ANS70615.1, ANS70616.1
Ketoacyl-synthetase C-terminal extension, and AMP-binding: ANS68114.1, ANS68117.1, ANS68118.1, ANS68120.1, ANS70615.1
MbtH-like domain, and N-(5-amino-5-carboxypentanoyl)-L-cysteinyl-D-valine synthase activity: ANS62965.1, ANS62966.1, ANS62967.1, ANS69250.1, ANS70609.1
Mixed, incl. Polyketide synthase, thioesterase domain, and DIM/DIP cell wall layer assembly: ANS62460.1, ANS65079.1, ANS67085.1, ANS70237.1, ANS70238.1, ANS70713.1
Biosynthesis of siderophore group nonribosomal peptides: ANS63553.1, ANS63554.1, ANS63555.1, ANS63558.1, ANS63560.1
Cytochrome P450: ANS63559.1, ANS64053.1, ANS65782.1, ANS68082.1, ANS68728.1, ANS69461.1, ANS70166.1, ANS70490.1
Mixed, incl. Acyl carrier activity, and Nitrogenous compound fermentation: ANS70530.1, ANS70533.1, ANS70534.1, ANS70537.1, ANS70538.1, ANS70539.1, ANS70540.1, ANS70541.1, ANS70542.1, ANS70545.1
Acyl carrier activity, and Acyl-CoA dehydrogenase, C-terminal domain: ANS70537.1, ANS70538.1, ANS70539.1, ANS70540.1, ANS70541.1
ANL, N-terminal domain, and CoA-ligase activity: ANS62234.1, ANS62235.1, ANS62252.1, ANS62266.1, ANS62652.1, ANS62917.1, ANS64686.1, ANS65179.1, ANS65364.1, ANS66936.1, ANS67140.1, ANS67141.1, ANS68571.1, ANS69197.1, ANS69658.1, ANS70590.1, ANS70803.1, ANS70804.1, ANS70805.1
AMP-binding, conserved site: ANS62266.1, ANS62652.1, ANS64686.1, ANS65179.1, ANS65364.1, ANS66936.1, ANS67140.1, ANS67141.1, ANS68571.1, ANS69197.1, ANS69658.1
AMP-binding, and Fatty acid biosynthesis: ANS62266.1, ANS62652.1, ANS65179.1, ANS66936.1, ANS68571.1, ANS69197.1
CoA-ligase activity, and AMP-binding enzyme: ANS62252.1, ANS62917.1, ANS70590.1, ANS70803.1, ANS70804.1, ANS70805.1
Mixed, incl. Peptidyl-glutamine methylation, and AMP-binding, conserved site: ANS62390.1, ANS66131.1, ANS66738.1, ANS68986.1, ANS68987.1, ANS68990.1, ANS68991.1, ANS68993.1, ANS68994.1, ANS68995.1, ANS68996.1, ANS68997.1, ANS70747.1
Mixed, incl. Peptidyl-glutamine methylation, and Acyl carrier activity: ANS68986.1, ANS68987.1, ANS68990.1, ANS68991.1, ANS68993.1, ANS68994.1, ANS68995.1
Zinc-binding ribosomal protein, and Ribosomal L28 family: rpsN, rpmB, rpmG, rpsR-2, rpmF-2
Mixed, incl. Phosphatidic acid phosphatase type 2/haloperoxidase, and ABC transporter type 1, transmembrane domain: ANS62390.1, ANS66131.1, ANS66738.1, ANS68996.1, ANS68997.1, ANS70747.1
Mixed, incl. PFTB repeat, and Tautomerase/MIF superfamily: ANS70720.1, ANS70722.1, ANS70724.1, ANS70725.1, ANS70727.1
Mixed, incl. 3-oxoacyl-[acyl-carrier-protein] synthase activity, and Biosynthesis of type II polyketide backbone: ANS62607.1, ANS62608.1, ANS62609.1, ANS62610.1, ANS63149.1, ANS63151.1, ANS63153.1, ANS63155.1, ANS64301.1, ANS64302.1, ANS64953.1, ANS64954.1, fabH, acpP, ANS64958.1, ANS66642.1, ANS66647.1, ANS68644.1, ANS68646.1, ANS68647.1, ANS68649.1, ANS68650.1, ANS68651.1, ANS68652.1, ANS68653.1, ANS68654.1, ANS68656.1, ANS68657.1, fabH-2, ANS68992.1, ANS69009.1, ANS69010.1, ANS69113.1, ANS69114.1, ANS69115.1, ANS69116.1, ANS69117.1, ANS69118.1, ANS69119.1, ANS69120.1, ANS69121.1, ANS69122.1, ANS69124.1, fabH-3, ANS70601.1
3-oxoacyl-[acyl-carrier-protein] synthase activity, and Fatty acid biosynthesis: ANS62607.1, ANS62608.1, ANS62609.1, ANS62610.1, ANS63149.1, ANS63151.1, ANS63153.1, ANS63155.1, ANS64301.1, ANS64302.1, ANS64953.1, ANS64954.1, fabH, acpP, ANS64958.1, ANS66642.1, ANS66647.1, ANS68644.1, ANS68646.1, ANS68647.1, ANS68649.1, ANS68650.1, ANS68651.1, ANS68652.1, ANS68653.1, ANS68654.1, ANS68656.1, ANS68657.1, fabH-2, ANS68992.1, fabH-3, ANS70601.1
3-oxoacyl-[acyl-carrier-protein] synthase activity, and Fatty acid biosynthesis: ANS62607.1, ANS62608.1, ANS62609.1, ANS62610.1, ANS63149.1, ANS63151.1, ANS63153.1, ANS63155.1, ANS64301.1, ANS64302.1, ANS64953.1, ANS64954.1, fabH, acpP, ANS64958.1, ANS66642.1, ANS66647.1, ANS68653.1, ANS68654.1, ANS68656.1, ANS68657.1, fabH-2, ANS68992.1, fabH-3, ANS70601.1
3-oxoacyl-[acyl-carrier-protein] synthase activity, and 3-oxoacyl-(acyl-carrier-protein) reductase: ANS62607.1, ANS62608.1, ANS62609.1, ANS62610.1, ANS63149.1, ANS63151.1, ANS63153.1, ANS63155.1, ANS64301.1, ANS64302.1, ANS66642.1, ANS66647.1, ANS68653.1, ANS68654.1, ANS68656.1, ANS68657.1, fabH-2, ANS68992.1, fabH-3
Fatty acid biosynthesis, and Beta-ketoacyl synthase: ANS64301.1, ANS64302.1, ANS66642.1, ANS66647.1, ANS68653.1, ANS68654.1, ANS68656.1, ANS68657.1, fabH-2, ANS68992.1, fabH-3
3-Oxoacyl-[acyl-carrier-protein (ACP)] synthase III, and Beta-ketoacyl synthase: ANS66642.1, ANS66647.1, ANS68653.1, ANS68654.1, ANS68656.1
Fatty acid biosynthesis, and Pirin, N-terminal domain: ANS64953.1, ANS64954.1, fabH, acpP, ANS64958.1
Mixed, incl. 3-Oxoacyl-[acyl-carrier-protein (ACP)] synthase III, and Beta-ketoacyl synthase: ANS68647.1, ANS68649.1, ANS68650.1, ANS68651.1, ANS68652.1
Mixed, incl. Biosynthesis of type II polyketide backbone, and Divergent 4Fe-4S mono-cluster: ANS69113.1, ANS69114.1, ANS69115.1, ANS69116.1, ANS69117.1, ANS69118.1, ANS69119.1, ANS69120.1, ANS69121.1, ANS69122.1, ANS69124.1
Biosynthesis of type II polyketide backbone: ANS69115.1, ANS69116.1, ANS69117.1, ANS69118.1, ANS69119.1
Short-chain dehydrogenase/reductase SDR, and Short chain dehydrogenase: ANS62255.1, ANS62262.1, ANS62311.1, ANS62412.1, ANS62413.1, ANS62889.1, ANS62890.1, ANS62910.1, ANS63639.1, ANS65875.1, ANS67698.1, ANS67855.1, ANS68648.1, ANS68998.1, ANS69192.1, ANS69193.1, ANS69202.1, ANS69390.1, ANS69572.1, ANS69573.1, ANS69730.1, ANS70324.1, ANS70607.1, ANS70649.1, ANS70650.1, ANS70721.1, ANS70814.1
Short-chain dehydrogenase/reductase SDR: ANS62255.1, ANS62262.1, ANS62311.1, ANS62910.1, ANS63639.1, ANS65875.1, ANS67698.1, ANS67855.1, ANS68648.1, ANS68998.1, ANS69192.1, ANS69193.1, ANS69202.1, ANS69390.1, ANS69572.1, ANS69573.1, ANS69730.1, ANS70324.1, ANS70607.1, ANS70721.1, ANS70814.1
Short-chain dehydrogenase/reductase SDR: ANS62255.1, ANS62262.1, ANS62311.1, ANS62910.1, ANS63639.1, ANS65875.1, ANS67698.1, ANS67855.1, ANS68648.1, ANS68998.1, ANS69202.1, ANS69390.1, ANS69730.1, ANS70607.1, ANS70721.1
Mixed, incl. Short chain dehydrogenase, and Enoyl-(Acyl carrier protein) reductase: ANS62255.1, ANS63639.1, ANS68648.1, ANS68998.1, ANS69730.1
Biotin metabolism, and Steroid metabolic process: ANS62262.1, ANS65875.1, ANS69202.1, ANS69390.1, ANS70721.1
Mixed, incl. Fatty acid degradation, and 3-hydroxyacyl-CoA dehydrogenase, C-terminal: ANS62226.1, ANS62250.1, ANS62257.1, ANS62301.1, ANS62499.1, ANS62930.1, ANS62995.1, ANS63154.1, ANS63379.1, ANS63380.1, ANS63735.1, ANS63800.1, ANS63842.1, ANS64015.1, ANS64224.1, ANS64571.1, ANS64898.1, ANS65068.1, ANS65417.1, ANS65422.1, ANS65682.1, ANS65729.1, ANS65865.1, ANS65968.1, ANS66002.1, ANS66531.1, ANS66536.1, ANS67536.1, ANS67750.1, ANS67997.1, ANS68012.1, ANS68104.1, ANS68121.1, ANS68585.1, ANS68589.1, ANS68630.1, ANS68631.1, ANS68642.1, ANS69358.1, ANS69359.1, ANS69360.1, ANS69387.1, ANS69388.1, ANS69407.1, ANS69476.1, ANS69550.1, ANS69702.1, ANS69703.1, ANS69704.1, ANS69705.1, ANS70544.1, ANS70602.1, ANS70700.1, ANS70701.1, ANS70702.1, ANS70703.1, ANS70704.1, ANS70813.1
